AMP biosynthesis via de novo pathway in Fuscovulum blasticum DSM 2131

Class: Purine metabolism. Proteins placed by automatic annotation (unreviewed entries).

Sub-pathway: AMP from IMP
Step 1 of 2: adenylosuccinate synthase (EC 6.3.4.4). Genes: purA (C5F44_03365, A0A2T4JE43)
  IMP + L-aspartate + GTP = N(6)-(1,2-dicarboxyethyl)-AMP + GDP + phosphate + 2 H(+) [RHEA:15753]
Step 2 of 2: adenylosuccinate lyase (EC 4.3.2.2). Genes: C5F44_08295 (A0A2T4JA72)
  (2S)-2-[5-amino-1-(5-phospho-beta-D-ribosyl)imidazole-4-carboxamido]succinate = 5-amino-1-(5-phospho-beta-D-ribosyl)imidazole-4-carboxamide + fumarate [RHEA:23920]
  N(6)-(1,2-dicarboxyethyl)-AMP = fumarate + AMP [RHEA:16853]
